Galactose metabolism in Gordonia namibiensis NBRC 108229

Class: Carbohydrate metabolism. Proteins placed by automatic annotation (unreviewed entries).

Member: UDP-glucose 4-epimerase (EC 5.1.3.2). Genes: galE (GONAM_15_01770, K6X7W2)
  UDP-alpha-D-glucose = UDP-alpha-D-galactose [RHEA:22168]
